Gluconeogenesis in Ottowia oryzae KADR8-3

Genome GCF_003008535.1 (Betaproteobacteria); 4 of 6 orthologous groups present.

- PpsA, Phosphoenolpyruvate synthase/pyruvate phosphate dikinase (COG0574; EC 2.7.9.1;EC 2.7.9.2): C6570_RS14605 (WP_106703868.1, 796 aa)
- PckG, Phosphoenolpyruvate carboxykinase, GTP-dependent (COG1274; EC 4.1.1.32): C6570_RS03990 (WP_106702067.1, 635 aa)
- Fbp, Fructose-1,6-bisphosphatase (COG0158; EC 3.1.3.11): C6570_RS09190 (WP_106702931.1, 339 aa)
- SuhB, Archaeal fructose-1,6-bisphosphatase (COG0483; EC 3.1.3.11): C6570_RS07355 (WP_106704568.1, 325 aa)
Not found in this genome: PckA (COG1866), FbpC (COG3855)
